Pyridoxal 5'-phosphate salvage in Chlamydomonas reinhardtii

Class: Cofactor metabolism. Proteins placed by automatic annotation (unreviewed entries).

Sub-pathway: pyridoxal 5'-phosphate from pyridoxine 5'-phosphate
Step 1 of 1: pyridoxal 5'-phosphate synthase (EC 1.4.3.5); NAD(P)H-hydrate epimerase (EC 5.1.99.6). Genes: CHLRE_08g378200v5 (A0A2K3DHV3)
  pyridoxine 5'-phosphate + O2 = pyridoxal 5'-phosphate + H2O2 [RHEA:15149]
  pyridoxamine 5'-phosphate + O2 + H2O = pyridoxal 5'-phosphate + H2O2 + NH4(+) [RHEA:15817]
  (6R)-NADPHX = (6S)-NADPHX [RHEA:32227]
  (6R)-NADHX = (6S)-NADHX [RHEA:32215]

Not placed at a step:
Other members. Genes: CHLRE_02g095100v5 (A0A2K3E1W4)
